Organism: Triticum dicoccoides
Source: MapMan bin assignment (PLAZA 5.0)

Genes assigned to this bin (4):
- TRIDC1AG043110
- LOC119347854 (bifunctional purine biosynthesis protein PurH-like)
- LOC119270288 (bifunctional purine biosynthesis protein PurH-like)
- TRIDC3BG073280

MapMan bin: Nucleotide metabolism > purines > ribonucleotide (RN) anabolism > bifunctional 5-aminoimidazole-4-carboxamide RN transformylase and IMP cyclohydrolase
Identifier: 6.1.1.9
Parent bin: Nucleotide metabolism > purines > ribonucleotide (RN) anabolism
